Fatty acid activation in Paraburkholderia megapolitana LMG 23650
Subsystem of EMBL GEMs Paraburkholderia megapolitana LMG 23650, a genome-scale metabolic model of Paraburkholderia megapolitana LMG 23650. It holds 6 reactions and 5 genes.
The model file names no subsystems; reactions are grouped by the subsystem or pathway that their identifiers have in BiGG, VMH, KEGG or MetaCyc, so a group may be only a fragment of its pathway.

reaction | equation | compartment | EC | gene rule | PMID
FACOAL160: Fatty acid  CoA ligase  hexadecanoate | ATP + CoA + Hexadecanoate (n-C16:0) → AMP + Palmitoyl-CoA (n-C16:0CoA) + Diphosphate | cytosol | 6.2.1.3 | WP_091008445.1 or WP_091011193.1 or WP_091014416.1 or WP_091017068.1 or WP_091020186.1 | -
FACOAL161: Fatty acid  CoA ligase  hexadecenoate | ATP + CoA + Hexadecenoate (n-C16:1) → AMP + Hexadecenoyl-CoA (n-C16:1CoA) + Diphosphate | cytosol | - | WP_091008445.1 or WP_091011193.1 or WP_091014416.1 or WP_091017068.1 or WP_091020186.1 | -
FACOAL180: Fatty acid  CoA ligase  octadecanoate | ATP + CoA + Octadecanoate (n-C18:0) → AMP + Diphosphate + Stearoyl-CoA (n-C18:0CoA) | cytosol | 6.2.1.3 | WP_091020186.1 | -
FACOAL181: Fatty acid  CoA ligase  octadecenoate | ATP + CoA + Octadecenoate (n-C18:1) → AMP + Octadecenoyl-CoA (n-C18:1CoA) + Diphosphate | cytosol | - | WP_091008445.1 or WP_091011193.1 or WP_091014416.1 or WP_091017068.1 or WP_091020186.1 | -
FACOAL200: Fatty-acid--CoA ligase | ATP + CoA + Arachidic acid → AMP + Diphosphate + Arachidyl coenzyme A | cytosol | - | WP_091020186.1 | -
FACOAL80: Fatty-acid--CoA ligase (octanoate) | ATP + CoA + Octanoate (n-C8:0) → AMP + Octanoyl-CoA (n-C8:0CoA) + Diphosphate | cytosol | 6.2.1.3 | WP_091020186.1 | -